Retinol metabolism in Mus pahari
Subsystem of 10093 (GEMsforTrophicLevels), a genome-scale metabolic model of Mus pahari. It holds 86 reactions and 125 genes.

- NADP+ + retinol => H+ + NADPH + retinal in the endoplasmic reticulum. NADP-Retinol Dehydrogenase (EC 1.1.1.300), encoded by Rdh8 or Rdh10 or Dhrs9 or Dhrs3 or Rdh11 or Rdh12.
- H2O + NAD+ + retinal => 2 H+ + NADH + retinoate in the endoplasmic reticulum. Retinal:NAD+ Oxidoreductase (EC 1.2.1.36), encoded by LOC110318664 or LOC110321962 or Aldh1a2.
- H+ + NADPH + O2 + retinoate => 18-hydroxy-all-trans-retinoate + H2O + NADP+ in the endoplasmic reticulum. HMR_6658 (EC 1.14.14.1), encoded by LOC110331873 or LOC110329381 or LOC110318652 or LOC110328587 or LOC110328034 or LOC110328033 or LOC110334832 or LOC110334761 or LOC110334675 or MGP_PahariEiJ_G0020089 or MGP_PahariEiJ_G0020090 or LOC110334795 or LOC110334835 or LOC110334867 or LOC110334914 or LOC110334866 or LOC110335974 or LOC110335735 or LOC110336692 or LOC110313181 or LOC110312811 or MGP_PahariEiJ_G0024588 or MGP_PahariEiJ_G0024589 or LOC110320955 or LOC110323340 or LOC110323386 or LOC110322973 or MGP_PahariEiJ_G0028643 or LOC110323838. PMID 12091498, 10823918.
- 9-cis-retinoate <=> retinoate in the endoplasmic reticulum. HMR_6660, no gene assigned. PMID 9647871.
- 13-cis-retinoate <=> retinoate in the endoplasmic reticulum. HMR_6662, no gene assigned. PMID 9647871.
- 13-cis-retinal + H2O + NAD+ <=> 2 H+ + NADH + retinoate in the endoplasmic reticulum. HMR_6674 (EC 1.2.1.36), encoded by LOC110318664 or LOC110321962 or Aldh1a2. PMID 10559215.
- H+ + NADPH + O2 + retinoate => 4-hydroxy-all-trans-retinoate + H2O + NADP+ in the endoplasmic reticulum. HMR_6701 (EC 1.14.-.-), encoded by LOC110329726.
- 4-hydroxy-all-trans-retinoate + H+ + NADPH + O2 => 4-oxo-all-trans-retinoate + 2 H2O + NADP+ in the endoplasmic reticulum. HMR_6703 (EC 1.14.-.-), encoded by LOC110316287.
- 4-hydroxy-all-trans-retinoate + UDP-glucuronate => H+ + rac-4-hydroxy-4-O-(beta-D-glucuronide)-all-trans-retinoate + UDP in the endoplasmic reticulum. HMR_6705 (EC 2.4.1.17), encoded by MGP_PahariEiJ_G0017134 or MGP_PahariEiJ_G0017136 or MGP_PahariEiJ_G0027626 or MGP_PahariEiJ_G0027627 or MGP_PahariEiJ_G0027628 or MGP_PahariEiJ_G0027629 or MGP_PahariEiJ_G0027630 or MGP_PahariEiJ_G0027632.
- retinoate + UDP-glucuronate => retinoyl-glucuronide + UDP in the endoplasmic reticulum. HMR_8713 (EC 2.4.1.17), encoded by MGP_PahariEiJ_G0027629 or MGP_PahariEiJ_G0027632.
- H+ + NADPH + O2 + retinal => 4-OH-retinal + H2O + NADP+ in the endoplasmic reticulum. HMR_6649 (EC 1.14.14.1), encoded by LOC110328034. PMID 9647871.
- retinal => 9-cis-retinal in the endoplasmic reticulum. HMR_6650, encoded by MGP_PahariEiJ_G0015417 or Rbp2. PMID 9647871.
- 9-cis-retinal + H2O + NAD+ <=> 9-cis-retinoate + 2 H+ + NADH in the endoplasmic reticulum. HMR_6652 (EC 1.2.1.36), encoded by LOC110318664 or LOC110321962 or Aldh1a2. PMID 11007799, 11279029, 10559215.
- 9-cis-retinoate + NADPH + O2 => 4-oxo-9-cis-retinoate + H+ + H2O + NADP+ in the endoplasmic reticulum. HMR_6665 (EC 1.14.-.-), encoded by LOC110316287. PMID 12091498, 10823918.
- 4-oxo-9-cis-retinoate + UDP-glucuronate => 4-oxo-9-cis-retinoyl-beta-glucuronide + UDP in the endoplasmic reticulum. HMR_6669 (EC 2.4.1.17), encoded by MGP_PahariEiJ_G0017134 or MGP_PahariEiJ_G0017136 or MGP_PahariEiJ_G0027626 or MGP_PahariEiJ_G0027627 or MGP_PahariEiJ_G0027628 or MGP_PahariEiJ_G0027629 or MGP_PahariEiJ_G0027630 or MGP_PahariEiJ_G0027632. PMID 8295481.
- 9-cis-retinoate + UDP-glucuronate => 9-cis-retinoyl-beta-D-glucuronide + UDP in the endoplasmic reticulum. HMR_6667 (EC 2.4.1.17), encoded by MGP_PahariEiJ_G0017134 or MGP_PahariEiJ_G0017136 or MGP_PahariEiJ_G0027626 or MGP_PahariEiJ_G0027627 or MGP_PahariEiJ_G0027628 or MGP_PahariEiJ_G0027629 or MGP_PahariEiJ_G0027630 or MGP_PahariEiJ_G0027632. PMID 8295481.
- 9-cis-retinal + H+ + NADPH + O2 => 4-OH-9-cis-retinal + H2O + NADP+ in the endoplasmic reticulum. HMR_6654 (EC 1.14.14.1), encoded by LOC110328034. PMID 9647871.
- 4-OH-9-cis-retinal + H+ + NADPH + O2 => 4-oxo-9-cis-retinal + 2 H2O + NADP+ in the endoplasmic reticulum. HMR_6656 (EC 1.14.14.1), encoded by LOC110328034.
- 13-cis-retinal <=> retinal in the endoplasmic reticulum. HMR_6673, no gene assigned. PMID 9647871.
- NAD+ + retinol => H+ + NADH + retinal in the endoplasmic reticulum. Alcohol Dehydrogenase (EC 1.1.1.1, 1.1.1.105), encoded by Adhfe1 or Sdr16c5 or Adh7 or LOC110320167 or Adh4 or LOC110319844 or Rdh5 or LOC110326955.
- H+ + NADPH + O2 + retinol => 4-hydroxyvitamin A1 + H2O + NADP+ in the endoplasmic reticulum. HMR_6642 (EC 1.14.-.-), encoded by LOC110316287. PMID 9581846.
- 9-cis-retinal + H+ + NADH <=> 9-cis-retinol + NAD+ in the cytosol. HMR_6644 (EC 1.1.1.105), encoded by Rlbp1 or Sdr16c5 or Rbp3 or LOC110325487 or Rdh5 or LOC110326955 or MGP_PahariEiJ_G0031171 or LOC110326828 or MGP_PahariEiJ_G0031173 or LOC110326849 or LOC110326888 or MGP_PahariEiJ_G0031176.
- 9-cis-retinal + H+ + NADPH + O2 => 4-OH-9-cis-retinal + H2O + NADP+ in the cytosol. HMR_6653 (EC 1.14.14.1), encoded by LOC110328034. PMID 9647871.
- 4-OH-9-cis-retinal + H+ + NADPH + O2 => 4-oxo-9-cis-retinal + 2 H2O + NADP+ in the cytosol. HMR_6655 (EC 1.14.14.1), encoded by LOC110328034.
- 9,13-cis-retinoate <=> 9-cis-retinoate in the cytosol. HMR_6663 (EC 5.-.-.-), no gene assigned. PMID 9380738.
- 9-cis-retinoate <=> retinoate in the cytosol. HMR_6659, no gene assigned. PMID 9647871.
- H+ + NADPH + O2 + retinoate => 18-hydroxy-all-trans-retinoate + H2O + NADP+ in the cytosol. HMR_6657 (EC 1.14.14.1), encoded by LOC110331873 or LOC110329381 or LOC110318652 or LOC110328587 or LOC110328034 or LOC110328033 or LOC110334832 or LOC110334761 or LOC110334675 or MGP_PahariEiJ_G0020089 or MGP_PahariEiJ_G0020090 or LOC110334795 or LOC110334835 or LOC110334867 or LOC110334914 or LOC110334866 or LOC110335974 or LOC110335735 or LOC110336692 or LOC110313181 or LOC110312811 or MGP_PahariEiJ_G0024588 or MGP_PahariEiJ_G0024589 or LOC110320955 or LOC110323340 or LOC110323386 or LOC110322973 or MGP_PahariEiJ_G0028643 or LOC110323838. PMID 12091498, 10823918.
- 13-cis-retinoate <=> retinoate in the cytosol. HMR_6661, encoded by LOC110320857 or LOC110320061 or LOC110320064 or LOC110320060. PMID 9647871.
- H+ + NADPH + O2 + retinoate => 4-hydroxy-all-trans-retinoate + H2O + NADP+ in the cytosol. HMR_6700 (EC 1.14.-.-), encoded by LOC110329726.
- 4-hydroxy-all-trans-retinoate + H+ + NADPH + O2 => 4-oxo-all-trans-retinoate + 2 H2O + NADP+ in the cytosol. HMR_6702 (EC 1.14.-.-), encoded by LOC110316287.
- 4-hydroxy-all-trans-retinoate + UDP-glucuronate => H+ + rac-4-hydroxy-4-O-(beta-D-glucuronide)-all-trans-retinoate + UDP in the cytosol. HMR_6704 (EC 2.4.1.17), encoded by MGP_PahariEiJ_G0017134 or MGP_PahariEiJ_G0017136 or MGP_PahariEiJ_G0027626 or MGP_PahariEiJ_G0027627 or MGP_PahariEiJ_G0027628 or MGP_PahariEiJ_G0027629 or MGP_PahariEiJ_G0027630 or MGP_PahariEiJ_G0027632.
- 2 H+ + NADPH + retinoate <=> H2O + NADP+ + retinal in the cytosol. HMR_8698, no gene assigned.
- H2O + NAD+ + retinal => 2 H+ + NADH + retinoate in the cytosol. HMR_6646 (EC 1.2.1.36), encoded by LOC110318664 or LOC110321962 or Aldh1a2.
- H+ + NADPH + O2 + retinoate => 4-hydroxyretinoic acid + H2O + NADP+ in the cytosol. HMR_8700, encoded by LOC110323340 or LOC110323386.
- O2 + 2 retinoate => 2 4-oxo-13-cis-retinoate in the cytosol. HMR_8703, no gene assigned.
- 13-cis-oxo-retinoate <=> 4-oxo-13-cis-retinoate in the cytosol. HMR_8704, no gene assigned.
- ATP + CoA + retinoate => AMP + PPi + retinoyl-CoA in the cytosol. HMR_8712, no gene assigned.
- H+ + NADPH + O2 + retinal => 4-OH-retinal + H2O + NADP+ in the cytosol. HMR_6648 (EC 1.14.14.1), encoded by LOC110328034. PMID 9647871.
- retinal => 11-cis-retinal in the cytosol. HMR_6651, encoded by MGP_PahariEiJ_G0015417 or Rbp2.
- 11-cis-retinal + H+ + NADH <=> 11-cis-retinol + NAD+ in the cytosol. HMR_6638 (EC 1.1.1.105), encoded by Rlbp1 or Sdr16c5 or Rbp3 or LOC110325487 or Rdh5 or LOC110326955 or MGP_PahariEiJ_G0031171 or LOC110326828 or MGP_PahariEiJ_G0031173 or LOC110326849 or LOC110326888 or MGP_PahariEiJ_G0031176.
- 11-cis-retinol + PC-LD pool => 1-lysolecithin pool + retinyl-ester in the cytosol. HMR_6639 (EC 2.3.1.135, 2.3.1.75), encoded by Dgat2 or MGP_PahariEiJ_G0015417 or Rbp2 or Dgat1 or Lrat or Awat2 or Awat1.
- H2O + retinyl-ester => H+ + retinol + fatty acid pool in the cytosol. HMR_6636 (EC 3.1.1.1, 3.1.1.3), encoded by Pnpla2 or Dagla or Lipf or Rbp4 or Pnlip or Pnliprp1 or LOC110329962 or Lipc or Lipg or Pnpla3 or Lipe or MGP_PahariEiJ_G0022977 or MGP_PahariEiJ_G0022978 or LOC110337337 or LOC110337257 or MGP_PahariEiJ_G0022983 or Ces5a or MGP_PahariEiJ_G0023054 or LOC110337268 or MGP_PahariEiJ_G0023056 or LOC110337266 or LOC110337419 or LOC110337289 or Ces3 or MGP_PahariEiJ_G0023062 or Daglb or Cel or Aadac.
- NADP+ + retinol => H+ + NADPH + retinal in the cytosol. HMR_6630 (EC 1.1.1.300), encoded by Rdh8 or Rdh10 or Dhrs9 or Dhrs3 or Rdh11 or Rdh12.
- 13-cis-retinal <=> retinal in the cytosol. HMR 6672, no gene assigned. PMID 9647871.
- APE + H+ + H2O <=> PE-LD pool + retinal in the cytosol. HMR_6690, no gene assigned.
- A2PE-H2 + H2O <=> APE + H+ + retinal in the cytosol. HMR_6691, no gene assigned.
- 9-cis-retinal <=> retinal in the cytosol. HMR_8702, no gene assigned.
- NAD+ + retinol => H+ + NADH + retinal in the cytosol. HMR_6631 (EC 1.1.1.1, 1.1.1.105), encoded by Adhfe1 or Sdr16c5 or Adh7 or LOC110320167 or Adh4 or LOC110319844 or Rdh5 or LOC110326955.
- NADPH + O2 + retinol => 4-oxoretinol + H+ + H2O + NADP+ in the cytosol. HMR_6634 (EC 1.14.-.-), encoded by LOC110329726.
- PC-LD pool + retinol => 1-lysolecithin pool + retinyl-ester in the cytosol. HMR_6635 (EC 2.3.1.135, 2.3.1.75), encoded by Dgat2 or MGP_PahariEiJ_G0015417 or Rbp2 or Dgat1 or Lrat or Awat2 or Awat1.
- H2O + retinyl-ester => 11-cis-retinol + H+ + fatty acid pool in the cytosol. HMR_6637 (EC 3.1.1.64), encoded by Rpe65.
- 11-cis-retinol + palmitoyl-CoA <=> 11-cis-retinyl-palmitate + CoA in the cytosol. HMR_6671 (EC 2.3.1.75, 2.3.1.76, 2.3.1.135), encoded by Dgat2 or Dgat1 or Lrat or Awat2 or Awat1.
- 11-cis-retinal + H+ + NADPH <=> 11-cis-retinol + NADP+ in the cytosol. HMR_8709 (EC 1.1.1.105), encoded by Rlbp1 or Sdr16c5 or Rbp3 or LOC110325487 or Rdh5 or LOC110326955 or MGP_PahariEiJ_G0031171 or LOC110326828 or MGP_PahariEiJ_G0031173 or LOC110326849 or LOC110326888 or MGP_PahariEiJ_G0031176.
- 11-cis-retinol <=> retinol in the cytosol. HMR_8711, no gene assigned.
- retinol => anhydroretinol + H2O in the cytosol. HMR_6640 (EC 4.2.1.-), encoded by Scarf2. PMID 9581846.
- H+ + NADPH + O2 + retinol => 4-hydroxyvitamin A1 + H2O + NADP+ in the cytosol. HMR_6641 (EC 1.14.-.-), encoded by LOC110316287. PMID 9581846.
- retinol => 9-cis-retinol in the cytosol. HMR_6643, encoded by MGP_PahariEiJ_G0015417 or Rbp2.
- retinol => 13-cis-retinol in the cytosol. HMR_6645, encoded by MGP_PahariEiJ_G0015417 or Rbp2.
- 13-cis-retinal + H+ + NADH <=> 13-cis-retinol + NAD+ in the cytosol. HMR_8710 (EC 1.1.1.315), encoded by Rdh5.
- 9-cis-retinoate + NADPH + O2 => 4-oxo-9-cis-retinoate + H+ + H2O + NADP+ in the cytosol. HMR_6664 (EC 1.14.-.-), encoded by LOC110316287. PMID 12091498, 10823918.
- 4-oxo-9-cis-retinoate + UDP-glucuronate <=> 4-oxo-9-cis-retinoyl-beta-glucuronide + UDP in the cytosol. HMR_6668 (EC 2.4.1.17), encoded by MGP_PahariEiJ_G0017134 or MGP_PahariEiJ_G0017136 or MGP_PahariEiJ_G0027626 or MGP_PahariEiJ_G0027627 or MGP_PahariEiJ_G0027628 or MGP_PahariEiJ_G0027629 or MGP_PahariEiJ_G0027630 or MGP_PahariEiJ_G0027632. PMID 8295481.
- 4-oxo-9-cis-retinoate + H+ + NADPH <=> 9-cis-4-oxo-13,14-dihydro-retinoate + NADP+ in the cytosol. HMR_6670 (EC 1.1.1.-), encoded by MGP_PahariEiJ_G0012952 or Htatip2 or Hsd3b7 or Ctbp1 or Hsd17b11 or Hsd17b8 or Rdh13 or Cbr4 or LOC110315313 or LOC110315329 or Hsd11b2 or Wwox or Sdr42e1 or Rdh10 or Sdr16c5 or Bdh2 or LOC110319844 or Mdh1b or Rdh14 or Rdh12 or LOC110325860 or Sdr9c7. PMID 12117568.
- 9-cis-retinoate + UDP-glucuronate => 9-cis-retinoyl-beta-D-glucuronide + UDP in the cytosol. HMR_6666 (EC 2.4.1.17), encoded by MGP_PahariEiJ_G0017134 or MGP_PahariEiJ_G0017136 or MGP_PahariEiJ_G0027626 or MGP_PahariEiJ_G0027627 or MGP_PahariEiJ_G0027628 or MGP_PahariEiJ_G0027629 or MGP_PahariEiJ_G0027630 or MGP_PahariEiJ_G0027632. PMID 8295481.
- 13-cis-retinal + H2O + NAD+ <=> 13-cis-retinoate + 2 H+ + NADH in the cytosol. HMR_6675 (EC 1.2.1.36), encoded by LOC110318664 or LOC110321962 or Aldh1a2. PMID 10559215, 11007799.
- 13-cis-retinoate + UDP-glucuronate => 13-cis-retinoyl-glucuronide + UDP in the cytosol. HMR_6679 (EC 2.4.1.17), encoded by MGP_PahariEiJ_G0017134 or MGP_PahariEiJ_G0017136 or MGP_PahariEiJ_G0027626 or MGP_PahariEiJ_G0027627 or MGP_PahariEiJ_G0027628 or MGP_PahariEiJ_G0027629 or MGP_PahariEiJ_G0027630 or MGP_PahariEiJ_G0027632. PMID 10702251.
- 13-cis-retinoate + H+ + NADPH + O2 => 4-oxo-13-cis-retinoate + H2O + NADP+ in the cytosol. HMR_6681 (EC 1.14.-.-), encoded by LOC110316287. PMID 12091498, 10823918.
- 13-cis-retinoate + H+ + NADPH + O2 => 5,6-epoxy-13-cis-retinoate + H2O + NADP+ in the cytosol. HMR_6683 (EC 1.14.-.-), encoded by LOC110316287. PMID 11221542.
- 5,6-epoxy-13-cis-retinoate + UDP-glucuronate => rac-5,6-epoxy-retinoyl-beta-D-glucuronide + UDP in the cytosol. HMR_6685 (EC 2.4.1.17), encoded by MGP_PahariEiJ_G0017134 or MGP_PahariEiJ_G0017136 or MGP_PahariEiJ_G0027626 or MGP_PahariEiJ_G0027627 or MGP_PahariEiJ_G0027628 or MGP_PahariEiJ_G0027629 or MGP_PahariEiJ_G0027630 or MGP_PahariEiJ_G0027632. PMID 10702251.
- 13-cis-retinoate + H+ + NADPH + O2 => 5,8-epoxy-13-cis-retinoate + H2O + NADP+ in the cytosol. HMR_6687 (EC 1.14.-.-), encoded by LOC110316287. PMID 11221542.
- 13-cis-retinal + H2O + NADP+ <=> 13-cis-retinoate + 2 H+ + NADPH in the cytosol. HMR_8699, no gene assigned.
- 2 13-cis-retinoate + O2 => 2 13-cis-oxo-retinoate in the cytosol. HMR_8706, no gene assigned.
- 13-cis-retinal + H2O + NAD+ <=> 13-cis-retinoate + 2 H+ + NADH in the endoplasmic reticulum. HMR_6676 (EC 1.2.1.36), encoded by LOC110318664 or LOC110321962 or Aldh1a2. PMID 10559215, 11007799.
- 13-cis-retinoate + UDP-glucuronate => 13-cis-retinoyl-beta-D-glucuronide + UDP in the endoplasmic reticulum. HMR_6680 (EC 2.4.1.17), encoded by MGP_PahariEiJ_G0017134 or MGP_PahariEiJ_G0017136 or MGP_PahariEiJ_G0027626 or MGP_PahariEiJ_G0027627 or MGP_PahariEiJ_G0027628 or MGP_PahariEiJ_G0027629 or MGP_PahariEiJ_G0027630 or MGP_PahariEiJ_G0027632. PMID 10702251.
- 13-cis-retinoate + H+ + NADPH + O2 => 4-oxo-13-cis-retinoate + H2O + NADP+ in the endoplasmic reticulum. HMR_6682 (EC 1.14.-.-), encoded by LOC110316287. PMID 12091498, 10823918.
- 13-cis-retinoate + H+ + NADPH + O2 => 5,6-epoxy-13-cis-retinoate + H2O + NADP+ in the endoplasmic reticulum. HMR_6684 (EC 1.14.-.-), encoded by LOC110316287. PMID 11221542.
- 5,6-epoxy-13-cis-retinoate + UDP-glucuronate => rac-5,6-epoxy-retinoyl-beta-D-glucuronide + UDP in the endoplasmic reticulum. HMR_6686 (EC 2.4.1.17), encoded by MGP_PahariEiJ_G0017134 or MGP_PahariEiJ_G0017136 or MGP_PahariEiJ_G0027626 or MGP_PahariEiJ_G0027627 or MGP_PahariEiJ_G0027628 or MGP_PahariEiJ_G0027629 or MGP_PahariEiJ_G0027630 or MGP_PahariEiJ_G0027632. PMID 10702251.
- 13-cis-retinoate + UDP-glucuronate => 13-cis-retinoyl-glucuronide + UDP in the endoplasmic reticulum. HMR_8717 (EC 2.4.1.17), encoded by MGP_PahariEiJ_G0027629 or MGP_PahariEiJ_G0027632.
- 13-cis-retinal + H+ + NADPH + O2 => 4-OH-13-cis-retinal + H2O + NADP+ in the cytosol. HMR_6677 (EC 1.14.-.-), encoded by LOC110329726. PMID 9647871.
- 13-cis-retinal + H+ + NADPH + O2 => 4-OH-13-cis-retinal + H2O + NADP+ in the endoplasmic reticulum. HMR_6678 (EC 1.14.-.-), encoded by LOC110329726. PMID 9647871.
- A2PE-H2 + FAD <=> A2PE + FADH2 in the cytosol. HMR_6692, no gene assigned.
- A2PE + H2O <=> H+ + N-retinylidene-N-retinylethanolamine + phosphatidate-LD-PE pool in the cytosol. HMR_6693, no gene assigned.
- N-retinylidene-N-retinylethanolamine <=> iso-A2E(13-cis) in the cytosol. HMR_6694, no gene assigned. PMID 10852960, 11756445.
- N-retinylidene-N-retinylethanolamine <=> iso-A2E(11-cis) in the cytosol. HMR_6695, no gene assigned. PMID 11756445, 10852960.
- N-retinylidene-N-retinylethanolamine <=> iso-A2E(9-cis) in the cytosol. HMR_6697, no gene assigned. PMID 10852960, 11756445.
- N-retinylidene-N-retinylethanolamine <=> iso-A2E(9,13-di-cis) in the cytosol. HMR_6699, no gene assigned. PMID 11756445, 10852960.
- beta-carotene + O2 => 2 retinal in the cytosol. HMR_8697 (EC 3.1.6.14), encoded by Bco1.